Cysteine and methionine metabolism - Zea mays (maize)
KEGG pathway zma00270
Organism: Zea mays (maize) (Eukaryotes > Plants > Monocots > Grass family)
Genes are placed on KEGG's reference pathway by orthology. The organism may not use every step.
Class: Metabolism > Amino acid metabolism

Cysteine and methionine are sulfur-containing amino acids. Cysteine is synthesized from serine through different pathways in different organism groups. In bacteria and plants, cysteine is converted from serine (via acetylserine) by transfer of hydrogen sulfide. In animals, methionine-derived homocysteine is used as sulfur source and its condensation product with serine (cystathionine) is converted to cysteine. Cysteine is metabolized to pyruvate in multiple routes. Methionine is an essential amino acid, which animals cannot synthesize. In bacteria and plants, methionine is synthesized from aspartate. S-Adenosylmethionine (SAM), synthesized from methionine and ATP, is a methyl group donor in many important transfer reactions including DNA methylation for regulation of gene expression. SAM may also be used to regenerate methionine in the methionine salvage pathway.

## Methionine salvage pathway (module M00034, complete in this genome)
1. L-Methionine => S-Adenosyl-L-methionine. Orthophosphate + Diphosphate + S-Adenosyl-L-methionine <=> ATP + L-Methionine + H2O (R00177, EC 2.5.1.6). Catalysed by S-adenosylmethionine synthetase: 100191838, 100194360, 100279822, 100282324.
2. S-Adenosyl-L-methionine => S-Adenosylmethioninamine. S-Adenosyl-L-methionine + H+ <=> S-Adenosylmethioninamine + CO2 (R00178, EC 4.1.1.50). Catalysed by S-adenosylmethionine decarboxylase: 100282559, 100282888, 100283320, 103632784, 542733.
3. S-Adenosylmethioninamine => 5'-Methylthioadenosine. S-Adenosylmethioninamine + Putrescine <=> 5'-Methylthioadenosine + Spermidine (R01920, EC 2.5.1.16). Catalysed by spermidine synthase: 100272866, 100279222, 100282908, 100282933, 732743.
4. 5'-Methylthioadenosine => 5-Methylthio-D-ribose. 5'-Methylthioadenosine + H2O <=> Adenine + 5-Methylthio-D-ribose (R01401, EC 3.2.2.16). Catalysed by 5'-methylthioadenosine nucleosidase: 100193148, 100286299.
5. 5-Methylthio-D-ribose => S-Methyl-5-thio-D-ribose 1-phosphate. ATP + 5-Methylthio-D-ribose <=> ADP + S-Methyl-5-thio-D-ribose 1-phosphate (R04143, EC 2.7.1.100). Catalysed by 5-methylthioribose kinase: 100283015.
6. S-Methyl-5-thio-D-ribose 1-phosphate <=> S-Methyl-5-thio-D-ribulose 1-phosphate (R04420, EC 5.3.1.23). Catalysed by methylthioribose-1-phosphate isomerase: IDI2 (542191).
7. S-Methyl-5-thio-D-ribulose 1-phosphate => 2,3-Diketo-5-methylthiopentyl-1-phosphate. S-Methyl-5-thio-D-ribulose 1-phosphate <=> 2,3-Diketo-5-methylthiopentyl-1-phosphate + H2O (R07392, EC 4.2.1.109). Catalysed by methylthioribulose 1-phosphate dehydratase / enolase-phosphatase E1: 100282341.
8. 2,3-Diketo-5-methylthiopentyl-1-phosphate => 2-Hydroxy-3-keto-5-methylthiopentenyl-1-phosphate. Reaction R07393. No gene is listed for this step.
9. 2-Hydroxy-3-keto-5-methylthiopentenyl-1-phosphate => 1,2-Dihydroxy-5-(methylthio)pent-1-en-3-one. Reaction R07394. No gene is listed for this step.
Alternative to steps 8-9: 2,3-Diketo-5-methylthiopentyl-1-phosphate => 1,2-Dihydroxy-5-(methylthio)pent-1-en-3-one. 2,3-Diketo-5-methylthiopentyl-1-phosphate + H2O <=> 1,2-Dihydroxy-5-(methylthio)pent-1-en-3-one + Orthophosphate (R07395, EC 3.1.3.77). Catalysed by methylthioribulose 1-phosphate dehydratase / enolase-phosphatase E1: 100282341.
10. 1,2-Dihydroxy-5-(methylthio)pent-1-en-3-one => 4-Methylthio-2-oxobutanoic acid. 1,2-Dihydroxy-5-(methylthio)pent-1-en-3-one + Oxygen <=> 4-Methylthio-2-oxobutanoic acid + Formate (R07364, EC 1.13.11.54). Catalysed by 1,2-dihydroxy-3-keto-5-methylthiopentene dioxygenase: 100216585, 103628375, 103642691, 103643555, 103652087.
11. 4-Methylthio-2-oxobutanoic acid => L-Methionine. 4-Methylthio-2-oxobutanoic acid + L-Glutamate <=> L-Methionine + 2-Oxoglutarate (R07396, EC 2.6.1.5). Catalysed by tyrosine aminotransferase: 100191816, 100279205, 100279999. Alternatively: L-Glutamine + 4-Methylthio-2-oxobutanoic acid <=> 2-Oxoglutaramate + L-Methionine (R12507, EC 2.6.1.117). Catalysed by L-glutamine---4-(methylsulfanyl)-2-oxobutanoate aminotransferase: 100276369.

## Methionine biosynthesis, aspartate => homoserine => methionine (module M00017, complete in this genome)
1. L-Aspartate => 4-Phospho-L-aspartate. ATP + L-Aspartate <=> ADP + 4-Phospho-L-aspartate (R00480, EC 2.7.2.4). Catalysed by aspartate kinase: 100136881, 100279553, 103628892, 103644325; bifunctional aspartokinase / homoserine dehydrogenase 1: 100280067, AKHSDH1 (542249), 542708.
2. 4-Phospho-L-aspartate => L-Aspartate 4-semialdehyde. L-Aspartate 4-semialdehyde + Orthophosphate + NADP+ <=> 4-Phospho-L-aspartate + NADPH + H+ (R02291, EC 1.2.1.11). Catalysed by aspartate-semialdehyde dehydrogenase: 100191334.
3. L-Aspartate 4-semialdehyde <=> L-Homoserine. L-Homoserine + NAD+ <=> L-Aspartate 4-semialdehyde + NADH + H+ (R01773, EC 1.1.1.3). Catalysed by homoserine dehydrogenase: 100282632; bifunctional aspartokinase / homoserine dehydrogenase 1: 100280067, AKHSDH1, 542708. Alternatively: L-Homoserine + NADP+ <=> L-Aspartate 4-semialdehyde + NADPH + H+ (R01775, EC 1.1.1.3). Catalysed by homoserine dehydrogenase: 100282632; bifunctional aspartokinase / homoserine dehydrogenase 1: 100280067, AKHSDH1, 542708.
4. L-Homoserine <=> O-Succinyl-L-homoserine. Reaction R01777. No gene is listed for this step.
5. O-Succinyl-L-homoserine => L-Cystathionine. Reaction R03260. No gene is listed for this step.
6. From the product of step 3: L-Homoserine => O-Phospho-L-homoserine. ATP + L-Homoserine <=> ADP + O-Phospho-L-homoserine (R01771, EC 2.7.1.39). Catalysed by homoserine kinase: 100216919.
7. O-Phospho-L-homoserine => L-Cystathionine. O-Phospho-L-homoserine + L-Cysteine <=> L-Cystathionine + Orthophosphate (R13363, EC 2.5.1.160). Catalysed by plant cystathionine gamma-synthase: 100191523, 103645417, 103645418, 541650.
8. L-Cystathionine => L-Homocysteine. L-Cystathionine + H2O <=> L-Homocysteine + Ammonia + Pyruvate (R01286, EC 4.4.1.13). Catalysed by cysteine-S-conjugate beta-lyase: 100281708.
9. L-Homocysteine => L-Methionine. 5-Methyltetrahydropteroyltri-L-glutamate + L-Homocysteine <=> Tetrahydropteroyltri-L-glutamate + L-Methionine (R04405, EC 2.1.1.14). Catalysed by 5-methyltetrahydropteroyltriglutamate--homocysteine methyltransferase: 100286153, 541714, 541942.

## Ethylene biosynthesis, methionine => ethylene (module M00368, complete in this genome)
1. L-Methionine => S-Adenosyl-L-methionine. Reaction R00177 (100191838, 100194360, 100279822, 100282324), as in step 1 of module M00034.
2. S-Adenosyl-L-methionine => 1-Aminocyclopropane-1-carboxylate. S-Adenosyl-L-methionine <=> 1-Aminocyclopropane-1-carboxylate + 5'-Methylthioadenosine (R00179, EC 4.4.1.14). Catalysed by 1-aminocyclopropane-1-carboxylate synthase: 100217270, 107521951; 1-aminocyclopropane-1-carboxylate synthase 1/2/6: 100279981, 103646045.
3. 1-Aminocyclopropane-1-carboxylate => Ethylene. 1-Aminocyclopropane-1-carboxylate + Ascorbate + Oxygen <=> Ethylene + Cyanide ion + Dehydroascorbate + CO2 + 2 H2O (R07214, EC 1.14.17.4). Catalysed by aminocyclopropanecarboxylate oxidase: 100191321, 100273458, 100280566, 100283053, 100382364, 103628432, 103631299, 103640166, 103641390, 103641391, 103642621, 103646970, 542136, 542137.

## Cysteine biosynthesis, serine => cysteine (module M00021, complete in this genome)
1. L-Serine <=> O-Acetyl-L-serine. L-Serine + Acetyl-CoA <=> O-Acetyl-L-serine + CoA (R00586, EC 2.3.1.30). Catalysed by serine O-acetyltransferase: 103631673, 541958, 541959, 542499.
2. O-Acetyl-L-serine + Hydrogen sulfide => L-Cysteine. O-Acetyl-L-serine + Hydrogen sulfide <=> L-Cysteine + Acetate (R00897, EC 2.5.1.47). Catalysed by cysteine synthase: 100193476, 100216991, 100272829, 100280321, 100502310, 103638079, 103646469, 109939155, 109942192, 542438; L-3-cyanoalanine synthase/ cysteine synthase: 100216722.

## Methionine degradation (module M00035, partly present)
1. L-Methionine => S-Adenosyl-L-methionine. Reaction R00177 (100191838, 100194360, 100279822, 100282324), as in step 1 of module M00034.
2. S-Adenosyl-L-methionine => S-Adenosyl-L-homocysteine. S-Adenosyl-L-methionine + DNA cytosine <=> S-Adenosyl-L-homocysteine + 5-Methylcytosine in DNA (R04858, EC 2.1.1.37). Catalysed by DNA (cytosine-5)-methyltransferase 1: 103632028, met2 (541827), met5 (542060), 542082.
3. S-Adenosyl-L-homocysteine => L-Homocysteine. S-Adenosyl-L-homocysteine + H2O <=> Adenosine + L-Homocysteine (R00192, EC 3.13.2.1). Catalysed by adenosylhomocysteinase: 100282150, 103648899.
4. L-Serine + L-Homocysteine => L-Cystathionine. Reaction R01290. No gene is listed for this step.

## Further reactions
L-Methionine => Methanethiol. L-Methionine + H2O <=> Methanethiol + Ammonia + 2-Oxobutanoate (R00654, EC 4.4.1.11). Catalysed by methionine-gamma-lyase: 100285862, 103628064.
L-Methionine => 4-Methylthio-2-oxobutanoic acid. L-Methionine + Indolepyruvate <=> 4-Methylthio-2-oxobutanoic acid + L-Tryptophan (R12055, EC 2.6.1.-). Catalysed by aromatic aminotransferase: 100193293, 100285201.
S-Adenosyl-L-methionine => Nicotianamine + 5'-Methylthioadenosine. 3 S-Adenosyl-L-methionine <=> 3 5'-Methylthioadenosine + Nicotianamine (R00075, EC 2.5.1.43). Catalysed by nicotianamine synthase: 100191831, 100284978, 100285295, 103634563, 103639224, 103643789, 109942391, 110386945, 541637, 542480.
1,2-Dihydroxy-5-(methylthio)pent-1-en-3-one => 3-(Methylthio)propanoate. 1,2-Dihydroxy-5-(methylthio)pent-1-en-3-one + Oxygen <=> 3-(Methylthio)propanoate + Formate + CO (R07363, EC 1.13.11.53). Catalysed by 1,2-dihydroxy-3-keto-5-methylthiopentene dioxygenase: 100216585, 103628375, 103642691, 103643555, 103652087.
L-Homocysteine => L-Methionine. S-Methyl-L-methionine + L-Homocysteine <=> 2 L-Methionine (R11063, EC 2.1.1.10). Catalysed by homocysteine S-methyltransferase: 541873, 541874, HMT-3 (541875), 541876.
2-Oxobutanoate <=> (S)-2-Aminobutanoate. (S)-2-Aminobutanoate + 2-Oxoglutarate <=> 2-Oxobutanoate + L-Glutamate (R10991, EC 2.6.1.42). Catalysed by branched-chain amino acid aminotransferase: 100191754, 100192912, 100281255, 100283367.
(S)-2-Aminobutanoate => gamma-L-Glutamyl-L-2-aminobutyrate. ATP + L-Glutamate + (S)-2-Aminobutanoate <=> ADP + Orthophosphate + gamma-L-Glutamyl-L-2-aminobutyrate (R10993, EC 6.3.2.2). Catalysed by glutamate---cysteine ligase: 100381846, 542026.
gamma-L-Glutamyl-L-2-aminobutyrate => Ophthalmate. ATP + gamma-L-Glutamyl-L-2-aminobutyrate + Glycine <=> ADP + Orthophosphate + Ophthalmate (R10994, EC 6.3.2.3). Catalysed by glutathione synthase: 100273590, 542055.
2-Oxobutanoate <=> (S)-2-Aminobutanoate. L-Alanine + 2-Oxobutanoate <=> Pyruvate + (S)-2-Aminobutanoate (R10992, EC 2.6.1.44). Catalysed by alanine-glyoxylate transaminase / (R)-3-amino-2-methylpropionate-pyruvate transaminase: 100274974, 100279249, 100384690, 103631778.
L-Cysteine <=> Pyruvate. L-Cysteine + H2O <=> Hydrogen sulfide + Pyruvate + Ammonia (R00782, EC 4.4.1.13, 4.4.1.28). Catalysed by cysteine-S-conjugate beta-lyase: 100281708; L-cysteine desulfhydrase: 100193096, 100284775.
3-Sulfino-L-alanine => 3-Sulfinylpyruvate. 3-Sulfino-L-alanine + 2-Oxoglutarate <=> 3-Sulfinylpyruvate + L-Glutamate (R02619, EC 2.6.1.1). Catalysed by aspartate aminotransferase, chloroplastic: 100282625; aspartate aminotransferase, cytoplasmic: 100273311; aspartate aminotransferase, mitochondrial: 100274119.
Mercaptopyruvate => 3-Mercaptolactate. 3-Mercaptolactate + NAD+ <=> Mercaptopyruvate + NADH + H+ (R03104, EC 1.1.1.27). Catalysed by L-lactate dehydrogenase: 100193279, 100282503.
Mercaptopyruvate => Pyruvate. Mercaptopyruvate + Thioredoxin <=> Hydrogen sulfide + Pyruvate + Thioredoxin disulfide (R03105, EC 2.8.1.2). Catalysed by thiosulfate/3-mercaptopyruvate sulfurtransferase: 100272428, 100275494.
L-Cysteine <=> Mercaptopyruvate. L-Cysteine + 2-Oxoglutarate <=> Mercaptopyruvate + Glutamate (R00896, EC 2.6.1.1). Catalysed by aspartate aminotransferase, chloroplastic: 100282625; aspartate aminotransferase, cytoplasmic: 100273311; aspartate aminotransferase, mitochondrial: 100274119.
L-Cysteate <=> 3-Sulfopyruvate. L-Cysteate + 2-Oxoglutarate <=> 3-Sulfopyruvate + L-Glutamate (R02433, EC 2.6.1.1). Catalysed by aspartate aminotransferase, chloroplastic: 100282625; aspartate aminotransferase, cytoplasmic: 100273311; aspartate aminotransferase, mitochondrial: 100274119.
D-Cysteine => Pyruvate. D-Cysteine + H2O <=> Hydrogen sulfide + Ammonia + Pyruvate (R01874, EC 4.4.1.15). Catalysed by D-cysteine desulfhydrase: 100191348, 103648725.
L-Cystine => Thiocysteine. L-Cystine + H2O <=> Pyruvate + Ammonia + Thiocysteine (R02408, EC 4.4.1.13). Catalysed by cysteine-S-conjugate beta-lyase: 100281708.
O-Phospho-L-serine <=> 3-Phosphonooxypyruvate. O-Phospho-L-serine + 2-Oxoglutarate <=> 3-Phosphonooxypyruvate + L-Glutamate (R04173, EC 2.6.1.52). Catalysed by phosphoserine aminotransferase: 100284817.
3-Phosphonooxypyruvate <=> 3-Phospho-D-glycerate. 3-Phospho-D-glycerate + NAD+ <=> 3-Phosphonooxypyruvate + NADH + H+ (R01513, EC 1.1.1.95). Catalysed by D-3-phosphoglycerate dehydrogenase / 2-oxoglutarate reductase: 100280688, 100280735, 100281928, 103645840.
O-Phospho-L-serine => L-Cysteine. O-Phospho-L-serine + Hydrogen sulfide <=> L-Cysteine + Orthophosphate (R07274, EC 2.5.1.47). Catalysed by cysteine synthase: 100193476, 100216991, 100272829, 100280321, 100502310, 103638079, 103646469, 109939155, 109942192, 542438.
O-Acetyl-L-serine => S-Sulfo-L-cysteine. O-Acetyl-L-serine + Thiosulfate <=> S-Sulfo-L-cysteine + Acetate (R03132, EC 2.5.1.144). Catalysed by S-sulfo-L-cysteine synthase (O-acetyl-L-serine-dependent): 103651084.
(2R)-3-Sulfolactate <=> 3-Sulfopyruvate. (2R)-3-Sulfolactate + NAD+ <=> 3-Sulfopyruvate + NADH + H+ (R07136, EC 1.1.1.37). Catalysed by malate dehydrogenase: 100280767, 103633793, 103648465, 542598; malate dehydrogenase: 100193491, 100193663, 100193743, 100272900, 100273428, 100274264, 100282134, 107305678.

## Compounds on the reference map, across all species
S-Adenosyl-L-methionine; S-Adenosyl-L-homocysteine; Pyruvate; L-Alanine; L-Aspartate; Glutathione; Sulfate; L-Serine; L-Methionine; Sulfite; L-Cysteine; 2-Oxobutanoate; L-Homocysteine; 5'-Methylthioadenosine; 3-Phospho-D-glycerate; L-Homoserine; Hydrogen sulfide; Methanethiol; L-Aspartate 4-semialdehyde; L-Cystine; L-Cysteate; 3-Sulfino-L-alanine; D-Cysteine; Mercaptopyruvate; O-Acetyl-L-serine; O-Phospho-L-serine; O-Acetyl-L-homoserine; O-Phospho-L-homoserine; O-Succinyl-L-homoserine; S-Adenosylmethioninamine; 4-Methylthio-2-oxobutanoic acid; 1-Aminocyclopropane-1-carboxylate; L-Homocystine; Thiocysteine; Dehydroalanine; L-Cystathionine; (S)-2-Aminobutanoate; L-Methionine S-oxide; 4-Phospho-L-aspartate; 5-Methylthio-D-ribose; N-Formylmethionine; 3-Phosphonooxypyruvate; S-Inosyl-L-homocysteine; S-Ribosyl-L-homocysteine; S-Methyl-5-thio-D-ribose 1-phosphate; S-Methyl-5-thio-D-ribulose 1-phosphate; Nicotianamine; Aminoacyl-L-methionine; S-Glutathionyl-L-cysteine; 3-Sulfinylpyruvate; 3-Sulfopyruvate; 3-Mercaptolactate; S-Sulfo-L-cysteine; Ethylene; 3-(Methylthio)propanoate; Sulfur dioxide; 1-Deoxy-D-xylulose 5-phosphate; HSO3-; (S)-3-Sulfolactate; (2R)-3-Sulfolactate; 1,2-Dihydroxy-5-(methylthio)pent-1-en-3-one; 2,3-Diketo-5-methylthiopentyl-1-phosphate; 2-Hydroxy-3-keto-5-methylthiopentenyl-1-phosphate; N-Acyl-L-homoserine lactone; 5'-S-Methyl-5'-thioinosine; gamma-L-Glutamyl-L-2-aminobutyrate; Ophthalmate; S-Methyl-1-thio-D-xylulose 5-phosphate

## Modules complete in this genome
Cysteine biosynthesis, serine => cysteine (M00021)
Ethylene biosynthesis, methionine => ethylene (M00368)
Methionine salvage pathway (M00034)
Methionine biosynthesis, aspartate => homoserine => methionine (M00017)

## Related pathways
Glycolysis / Gluconeogenesis; Alanine, aspartate and glutamate metabolism; Glycine, serine and threonine metabolism; Valine, leucine and isoleucine biosynthesis; Taurine and hypotaurine metabolism; Glutathione metabolism; Pyruvate metabolism; Propanoate metabolism; Pantothenate and CoA biosynthesis; Terpenoid backbone biosynthesis; Sulfur metabolism

## References
Sekowska A et al. Bacterial variations on the methionine salvage pathway. BMC Microbiol 4:9 (2004) doi:10.1186/1471-2180-4-9
Ashida H et al. A functional link between RuBisCO-like protein of Bacillus and photosynthetic RuBisCO. Science 302:286-90 (2003) doi:10.1126/science.1086997
Sekowska A and Danchin A. The methionine salvage pathway in Bacillus subtilis. BMC Microbiol 2:8 (2002) doi:10.1186/1471-2180-2-8
Berger BJ et al. Methionine regeneration and aminotransferases in Bacillus subtilis, Bacillus cereus, and Bacillus anthracis. J Bacteriol 185:2418-31 (2003) doi:10.1128/JB.185.8.2418-2431.2003
Goyer A et al. Functional characterization of a methionine gamma-lyase in Arabidopsis and its implication in an alternative to the reverse trans-sulfuration pathway. Plant Cell Physiol 48:232-42 (2007) doi:10.1093/pcp/pcl055
Rebeille F et al. Methionine catabolism in Arabidopsis cells is initiated by a gamma-cleavage process and leads to S-methylcysteine and isoleucine syntheses. Proc Natl Acad Sci U S A 103:15687-92 (2006) doi:10.1073/pnas.0606195103
Pirkov I et al. A complete inventory of all enzymes in the eukaryotic methionine salvage pathway. FEBS J 275:4111-20 (2008) doi:10.1111/j.1742-4658.2008.06552.x
Ashida H et al. Enzymatic characterization of 5-methylthioribulose-1-phosphate dehydratase of the methionine salvage pathway in Bacillus subtilis. Biosci Biotechnol Biochem 72:959-67 (2008) doi:10.1271/bbb.70651
Kitabatake M et al. Cysteine biosynthesis pathway in the archaeon Methanosarcina barkeri encoded by acquired bacterial genes? J Bacteriol 182:143-5 (2000) doi:10.1128/JB.182.1.143-145.2000
Mino K and Ishikawa K. Characterization of a novel thermostable O-acetylserine sulfhydrylase from Aeropyrum pernix K1. J Bacteriol 185:2277-84 (2003) doi:10.1128/JB.185.7.2277-2284.2003
Tanabe S. Development of assay methods for endogenous inorganic sulfur compounds and sulfurtransferases and evaluation of the physiological functions of bound sulfur. Yakugaku Zasshi 128:881-900 (2008) doi:10.1248/yakushi.128.881
Nishizuka Y et al. [Cellular Functions and Metabolic Maps] (In Japanese) Tokyo Kagaku Dojin (1997)
Gutierrez JA et al. Transition state analogs of 5'-methylthioadenosine nucleosidase disrupt quorum sensing. Nat Chem Biol 5:251-7 (2009) doi:10.1038/nchembio.153
